One subsystem of AGORA2 Methyloversatilis universalis EHg5, a genome-scale metabolic model of Methyloversatilis universalis EHg5, version 2.01: 9 reactions and 8 genes.
Reactions are grouped by the subsystem they have in other AGORA2 strains.

- Fe2+ + Protoporphyrin -> 2 H+ + Protoheme in the cytoplasm. Ferrochelatase, Cytosol, encoded by METUNV2_RS0106250.
- Farnesyl diphosphate + H2O + Protoheme -> Heme O + Diphosphate in the cytoplasm. Heme O synthase (EC 2.5.1.-), encoded by METUNV2_RS0102455.
- L-Glutamate 1-semialdehyde <-> 5-Amino-4-oxopentanoate in the cytoplasm. glutamate-1-semialdehyde aminotransferase (EC 5.4.3.8), encoded by METUNV2_RS0118440.
- 2 5-Amino-4-oxopentanoate -> 2 H2O + H+ + Porphobilinogen in the cytoplasm. Porphobilinogen Synthase (EC 4.2.1.24), encoded by METUNV2_RS0117240.
- H2O + 4 Porphobilinogen -> Hydroxymethylbilane + 4 Ammonium in the cytoplasm. Hydroxymethylbilane Synthase (EC 2.5.1.61, 4.3.1.8), encoded by METUNV2_RS0115535.
- Hydroxymethylbilane -> H2O + Uroporphyrinogen III in the cytoplasm. Uroporphyrinogen-Iii Synthase (EC 4.2.1.75), encoded by METUNV2_RS0115530.
- 4 H+ + Uroporphyrinogen III -> 4 CO2 + Coproporphyrinogen III in the cytoplasm. Uroporphyrinogen Decarboxylase (Uroporphyrinogen Iii) (EC 4.1.1.37), encoded by METUNV2_RS0101085.
- Coproporphyrinogen III + 2 H+ + O2 -> 2 CO2 + 2 H2O + Protoporphyrinogen IX in the cytoplasm. Coproporphyrinogen Oxidase (O2 Required) (EC 1.3.3.3), encoded by METUNV2_RS0115500.
- UroporphyrinogenI + 4 H+ -> 4 CO2 + Coproporphyrinogen I in the cytoplasm. uroporphyrinogen decarboxylase (uroporphyrinogen I) (EC 4.1.1.37), encoded by METUNV2_RS0101085.

Genes: METUNV2_RS0115500, METUNV2_RS0106250, METUNV2_RS0118440, METUNV2_RS0102455, METUNV2_RS0115535, METUNV2_RS0117240, METUNV2_RS0115530, METUNV2_RS0101085

Subsystem: Heme synthesis